# Glycerophospholipid metabolism - Ornithodoros turicata (relapsing fever tick)
KEGG pathway oti00564
Organism: Ornithodoros turicata (relapsing fever tick) (Eukaryotes > Animals > other Arthropods > Chelicerates)
The steps and any description are KEGG's general ones. This genome's genes are matched to them by orthology.
Only part of this genome's gene assignments is listed here.
Class: Metabolism > Lipid metabolism

[Reactions]
* Acetylcholine => Choline. Acetylcholine + H2O <=> Choline + Acetate (R01026, EC 3.1.1.7). Catalysed by acetylcholinesterase: 135366947.
* 1-Acyl-sn-glycero-3-phosphocholine => sn-Glycero-3-phosphocholine. 1-Acyl-sn-glycero-3-phosphocholine + H2O <=> sn-Glycero-3-phosphocholine + Fatty acid (R02746, EC 3.1.1.5). Catalysed by lysophospholipid hydrolase: sws (135368913).
* sn-Glycerol 3-phosphate <=> Glycerone phosphate. sn-Glycerol 3-phosphate + NAD+ <=> Glycerone phosphate + NADH + H+ (R00842, EC 1.1.1.8). Catalysed by glycerol-3-phosphate dehydrogenase (NAD+): Gpdh1 (135385302).
* 2-Acyl-sn-glycero-3-phosphocholine => sn-Glycero-3-phosphocholine. 2-Acyl-sn-glycero-3-phosphocholine + H2O <=> sn-Glycero-3-phosphocholine + Fatty acid (R02747, EC 3.1.1.5). Catalysed by lysophospholipid hydrolase: sws.
* Phosphatidylethanolamine => Ethanolamine phosphate + 1,2-Diacyl-sn-glycerol. Phosphatidylethanolamine + H2O <=> 1,2-Diacyl-sn-glycerol + Ethanolamine phosphate (R02052, EC 3.1.4.62). Catalysed by sphingomyelin synthase / ceramide phosphoethanolamine synthase / phosphatidylethanolamine phospholipase C: 135368510.
* 1-Acyl-sn-glycero-3-phosphoethanolamine => sn-Glycero-3-phosphoethanolamine. 1-Acyl-sn-glycero-3-phosphoethanolamine + H2O <=> Fatty acid + sn-Glycero-3-phosphoethanolamine (R03416, EC 3.1.1.5). Catalysed by lysophospholipid hydrolase: sws.
* 2-Acyl-sn-glycero-3-phosphoethanolamine => sn-Glycero-3-phosphoethanolamine. 2-Acyl-sn-glycero-3-phosphoethanolamine + H2O <=> Fatty acid + sn-Glycero-3-phosphoethanolamine (R03417, EC 3.1.1.5). Catalysed by lysophospholipid hydrolase: sws.
* Monolysocardiolipin => Cardiolipin. Acyl-CoA + Monolysocardiolipin <=> CoA + Cardiolipin (R09037, EC 2.3.1.-). Catalysed by monolysocardiolipin acyltransferase: Taz (135400366).
